Target: Grin2a
Organism: Mus musculus (translated from human by orthology)
Identifier: P35436
Protein name: Glutamate receptor ionotropic, NMDA 2A

Regulation collected from pathway and interaction resources:
1. Grin1 acts on Grin2a [BioGRID, HINT, HPRD, REACH; PMID 9721050, 11279200, 15888440, 26875626, 26919761, 28105280, 30590034, 34186027, 34321660, 36309015, 9849671, 10862698, 11803122, 12068077, 12191494, 12893641, 14732708, 8139656, 20585660, 24291102]
2. Dlg4 (MAGUK scaffold protein DLG4) activates Grin2a [BioGRID, CA1, Cui2007, DOMINO, HINT, HPRD, IntAct, LMPID, Lit-BM-17, SIGNOR, SPIKE, Wang; PMID 10648730, 18400955, 11677266, 11937501, 12399578, 7569905, 8922396, 17360663, 22375001, 8601796, 9278515, 10336672, 11222640, 12419528, 16990796, 21653829, 9286858]
3. Src (Proto-oncogene tyrosine-protein kinase Src) activates Grin2a [CA1, Cui2007, HPRD, HPRD-phos, PhosphoPoint, PhosphoSite, REACH, SIGNOR, Sparser, Wang, iPTMnet; PMID 10846184, 11677266, 10195142, 10458595, 10884433, 12932824, 20448061, 23933820, 33037073, 19834457, 26441533, 26942227, 29063113, 31909296]
4. Cdk5 (Cyclin-dependent kinase 5) activates Grin2a [HPRD, PhosphoPoint, PhosphoSite, REACH, SIGNOR, Sparser, iPTMnet, phosphoELM; PMID 11675505, 20685978, 22836916, 22870316, 27443506, 28045138, 31235685, 34814918]
5. Fyn (Tyrosine-protein kinase Fyn) activates Grin2a [CA1, Cui2007, HPRD, PhosphoPoint, PhosphoSite, SIGNOR, SPIKE, Wang, iPTMnet; PMID 11677266, 9670010, 9892651, 10458595, 12932824, 19834457, 10195142, 16713569]
6. Camk2a (Calcium/calmodulin-dependent protein kinase type II subunit alpha) acts on Grin2a [CA1, Cui2007, HPRD, HPRD-phos, PhosphoPoint, PhosphoSite, Wang, iPTMnet; PMID 10077668, 12379661, 12147342, 11104776, 11222640, 34233182]
7. Calm1 (Calmodulin-1) inhibits Grin2a [CA1, Cui2007, Wang; PMID 12379661, 8625412, 9728925, 9952395]
8. Capn1 (Calpain-1 catalytic subunit) inhibits Grin2a [CA1, Cui2007, Wang; PMID 10846184, 11553682, 11677266]
9. Prkca inhibits Grin2a [CA1, Cui2007, HPRD, HPRD-phos, PhosphoPoint, PhosphoSite, SIGNOR, Wang, iPTMnet; PMID 8316301, 9115280, 11104776]
10. Dyrk1a (Dual specificity tyrosine-phosphorylation-regulated kinase 1A) activates Grin2a [REACH, SIGNOR, Sparser; PMID 25368549, 27840603]
11. Il16 (Pro-interleukin-16) acts on Grin2a [CellTalkDB, HPRD; PMID 32103204, 10479680]
12. Ptpn4 (Tyrosine-protein phosphatase non-receptor type 4) acts on Grin2a [BioGRID, HINT, HPRD, PDZBase; PMID 22000519, 10748123]
13. Camk2b acts on Grin2a [HPRD, HPRD-phos, PhosphoPoint, PhosphoSite, iPTMnet; PMID 12147342]
14. Cdk1 (Cyclin-dependent kinase 1) acts on Grin2a [HPRD, NetworKIN, phosphoELM; PMID 17570479]
15. Ppp1cc (Serine/threonine-protein phosphatase PP1-gamma catalytic subunit) inhibits Grin2a [CA1, Cui2007, Wang; PMID 8183343]
16. Ppp2r5c (Serine/threonine-protein phosphatase 2A 56 kDa regulatory subunit gamma isoform) inhibits Grin2a [CA1, Cui2007, Wang; PMID 8183343]
17. Ppp3r1 (Calcineurin subunit B type 1) inhibits Grin2a [CA1; PMID 7514273]
18. Prkaca (cAMP-dependent protein kinase catalytic subunit alpha) activates Grin2a [CA1, Cui2007, KEGG, Wang; PMID 9115280]
19. Ptk2b (Protein-tyrosine kinase 2-beta) acts on Grin2a [BioGRID, HPRD, PhosphoPoint; PMID 11478920]
20. Ptpn5 (Tyrosine-protein phosphatase non-receptor type 5) inhibits Grin2a [SIGNOR; PMID 27857196]
21. Signalling regulators without a cited paper, each acts on Grin2a: Cdk10, Cdk11b, Cdk12, Cdk16, Cdk17, Cdk18, Cdk19, Cdk2, Cdk20, Cdk4, Cdk6, Cdk7, Cdk8, Cdk9 [HPRD, phosphoELM]
22. Signalling regulators without a cited paper, each inhibits Grin2a: Ppp1ca [KEGG]; Ppp3ca [Wang]
23. Mycn (N-myc proto-oncogene protein) induces transcription of Grin2a [HTRI, HTRIdb, DoRothEA confidence D; PMID 16093321]
24. Phosphorylation at Tyr943 by Fyn [PhosphoSite]
25. Phosphorylation at Ser1048 by Dyrk1a [REACH, SIGNOR, Sparser; PMID 25368549, 27840603]
26. Phosphorylation at Tyr1105 by Fyn [HPRD, PhosphoSite, SIGNOR; PMID 10195142]; Src [HPRD, KEA, PhosphoSite, SIGNOR; PMID 10195142]
27. Phosphorylation at Tyr1118 by Fyn [PhosphoSite]
28. Phosphorylation at Tyr1184 by Src [PhosphoSite]
29. Phosphorylation at Tyr1187 by Fyn [PhosphoSite]
30. Phosphorylation at Ser1232 by Cdk5 [HPRD, KEA, PhosphoSite, REACH, SIGNOR, Sparser, phosphoELM; PMID 11675505, 20685978, 22836916, 22870316, 27443506, 28045138, 31235685, 34814918]; Cdk1 [HPRD, KEA, phosphoELM; PMID 17570479]; Cdk9 [HPRD, phosphoELM]; Cdk2 [HPRD, phosphoELM]; Cdk10 [HPRD, phosphoELM]; Cdk4 [HPRD, phosphoELM]; Cdk6 [HPRD, phosphoELM]; Cdk7 [HPRD, phosphoELM]; Cdk8 [HPRD, phosphoELM]; Cdk19 [HPRD, phosphoELM]; Cdk11b [HPRD, phosphoELM]; Cdk12 [HPRD, phosphoELM]; Cdk16 [HPRD, phosphoELM]; Cdk17 [HPRD, phosphoELM]; Cdk18 [HPRD, phosphoELM]; Cdk20 [HPRD, phosphoELM]
31. Phosphorylation at Tyr1246 by Fyn [PhosphoSite]
32. Phosphorylation at Tyr1267 by Src [HPRD, KEA, PhosphoSite, SIGNOR; PMID 10846184, 10195142]; Fyn [HPRD, PhosphoSite, SIGNOR; PMID 10195142]
33. Phosphorylation at Ser1291 by Camk2a [HPRD, KEA; PMID 12147342]; Camk2b [HPRD, KEA; PMID 12147342]
34. Phosphorylation at Tyr1292 by Src [PhosphoSite]
35. Phosphorylation at Tyr1325 by Src [PhosphoSite, REACH, SIGNOR, Sparser; PMID 19834457, 26942227, 29063113, 31909296]; Fyn [PhosphoSite, SIGNOR; PMID 19834457]
36. Phosphorylation at Tyr1387 by Src [HPRD, KEA, PhosphoSite, REACH, SIGNOR; PMID 10195142, 26441533]; Fyn [SIGNOR; PMID 10195142]
37. Phosphorylation at Ser1416 by Prkca [SIGNOR; PMID 11104776]; Prkca [HPRD, KEA, SIGNOR; PMID 11104776]
38. Phosphorylation at Tyr1423 by Src [PhosphoSite]
39. Phosphorylation at Ser1459 by Camk2a [PhosphoSite]
40. Binding partners, no direction known: Actn1 [HPRD, SPIKE; PMID 11854440, 16713569]; Actn3 [CA1, Cui2007, Wang; PMID 11246149, 12379661, 9009191, 9728925, 9952395]; Akap9 [CA1, Cui2007, Wang; PMID 9482789]; Dlg1 [CA1, Cui2007, HINT, HPRD, LMPID, Lit-BM-17, Wang; PMID 10336672, 12933808, 8601796]; Dlg2 [CA1, Cui2007, HPRD, Wang; PMID 8755482, 8922396, 10648730, 12890763]; Grin2a [HINT, HPRD; PMID 15888440, 23604598, 30590034, 34186027, 34321660, 11222640]; Ncaph [CA1, Cui2007, Wang; PMID 10827168]; Rasgrf1 [CA1, Cui2007, Wang; PMID 14622581]; Sptbn2 [CA1, Cui2007, Wang; PMID 11677266, 9670010]; Tubb5 [Cui2007, Wang]; Zmynd8 [Cui2007, Wang]